Organism: Glycine max
Source: MapMan bin assignment (MapMan store resource 533)

Genes assigned to this bin (2):
- LOC100806692 (U3 small nucleolar RNA-associated protein 18 homolog)
- LOC100806023 (U3 small nucleolar RNA-associated protein 18 homolog)

MapMan bin: Protein biosynthesis > ribosome biogenesis > small ribosomal subunit (SSU) > SSU processome > pre-40S ribosomal subunit nuclear assembly > UtpB module > assembly factor (UTP18)
Identifier: 17.1.3.2.1.3.1
Parent bin: Protein biosynthesis > ribosome biogenesis > small ribosomal subunit (SSU) > SSU processome > pre-40S ribosomal subunit nuclear assembly > UtpB module
